Peptidoglycan biosynthesis in Paenibacillus rigui

Class: Cell wall biogenesis. Proteins placed by automatic annotation (unreviewed entries).

Member: D-alanine--D-alanine ligase (EC 6.3.2.4). Genes: ddl (CF651_18845, A0A229UNH2)
  2 D-alanine + ATP = D-alanyl-D-alanine + ADP + phosphate + H(+) [RHEA:11224]
Member: UDP-N-acetylmuramate dehydrogenase (EC 1.3.1.98). Genes: murB (CF651_12570, A0A229USC8)
  UDP-N-acetyl-alpha-D-muramate + NADP(+) = UDP-N-acetyl-3-O-(1-carboxyvinyl)-alpha-D-glucosamine + NADPH + H(+) [RHEA:12248]
Member: glutamate racemase (EC 5.1.1.3). Genes: murI (CF651_22355, A0A229UL41)
  L-glutamate = D-glutamate [RHEA:12813]
Member: UDP-N-acetylmuramoyl-L-alanine--D-glutamate ligase (EC 6.3.2.9). Genes: murD (CF651_12585, A0A229URK8)
  UDP-N-acetyl-alpha-D-muramoyl-L-alanine + D-glutamate + ATP = UDP-N-acetyl-alpha-D-muramoyl-L-alanyl-D-glutamate + ADP + phosphate + H(+) [RHEA:16429]
Member: UDP-N-acetylglucosamine 1-carboxyvinyltransferase (EC 2.5.1.7). Genes: murA (CF651_26940, A0A229UII1), murA (CF651_12565, A0A229URP9), murA (CF651_10695, A0A229UT01), murA (CF651_03710, A0A229UXK1)
  phosphoenolpyruvate + UDP-N-acetyl-alpha-D-glucosamine = UDP-N-acetyl-3-O-(1-carboxyvinyl)-alpha-D-glucosamine + phosphate [RHEA:18681]
Member: UDP-N-acetylmuramate--L-alanine ligase (EC 6.3.2.8). Genes: murC (CF651_08430, A0A229UTL6)
  UDP-N-acetyl-alpha-D-muramate + L-alanine + ATP = UDP-N-acetyl-alpha-D-muramoyl-L-alanine + ADP + phosphate + H(+) [RHEA:23372]
Member: UDP-N-acetylmuramoyl-L-alanyl-D-glutamate--2,6-diaminopimelate ligase (EC 6.3.2.13). Genes: murE (CF651_12600, A0A229US15)
  UDP-N-acetyl-alpha-D-muramoyl-L-alanyl-D-glutamate + meso-2,6-diaminopimelate + ATP = UDP-N-acetyl-alpha-D-muramoyl-L-alanyl-gamma-D-glutamyl-meso-2,6-diaminopimelate + ADP + phosphate + H(+) [RHEA:23676]
Member: UDP-N-acetylmuramoyl-tripeptide--D-alanyl-D-alanine ligase (EC 6.3.2.10). Genes: murF (CF651_12595, A0A229URM7)
  D-alanyl-D-alanine + UDP-N-acetyl-alpha-D-muramoyl-L-alanyl-gamma-D-glutamyl-meso-2,6-diaminopimelate + ATP = UDP-N-acetyl-alpha-D-muramoyl-L-alanyl-gamma-D-glutamyl-meso-2,6-diaminopimeloyl-D-alanyl-D-alanine + ADP + phosphate + H(+) [RHEA:28374]
Member: phospho-N-acetylmuramoyl-pentapeptide-transferase (EC 2.7.8.13). Genes: mraY (CF651_12590, A0A229UT26)
  UDP-N-acetyl-alpha-D-muramoyl-L-alanyl-gamma-D-glutamyl-meso-2,6-diaminopimeloyl-D-alanyl-D-alanine + di-trans,octa-cis-undecaprenyl phosphate = di-trans,octa-cis-undecaprenyl diphospho-N-acetyl-alpha-D-muramoyl-L-alanyl-D-glutamyl-meso-2,6-diaminopimeloyl-D-alanyl-D-alanine + UMP [RHEA:28386]
Member: undecaprenyldiphospho-muramoylpentapeptide beta-N-acetylglucosaminyltransferase (EC 2.4.1.227). Genes: murG (CF651_12575, A0A229URC0)
  di-trans,octa-cis-undecaprenyl diphospho-N-acetyl-alpha-D-muramoyl-L-alanyl-D-glutamyl-meso-2,6-diaminopimeloyl-D-alanyl-D-alanine + UDP-N-acetyl-alpha-D-glucosamine = di-trans,octa-cis-undecaprenyl diphospho-[N-acetyl-alpha-D-glucosaminyl-(1->4)]-N-acetyl-alpha-D-muramoyl-L-alanyl-D-glutamyl-meso-2,6-diaminopimeloyl-D-alanyl-D-alanine + UDP + H(+) [RHEA:31227]
Other members. Genes: CF651_26875 (A0A229UIZ8), CF651_21960 (A0A229UKX7), CF651_19815 (A0A229UN23), CF651_13275 (A0A229USC5), CF651_05370 (A0A229UUN9), CF651_03310 (A0A229UXN3)
